Methylglyoxal degradation in Allosediminivita pacifica

Class: Secondary metabolite metabolism. Proteins placed by automatic annotation (unreviewed entries).

Sub-pathway: (R)-lactate from methylglyoxal
Step 2 of 2: hydroxyacylglutathione hydrolase (EC 3.1.2.6). Genes: gloB (C8N44_10775, A0A2T6AZL3)
  an S-(2-hydroxyacyl)glutathione + H2O = a 2-hydroxy carboxylate + glutathione + H(+) [RHEA:21864]
